EMBL GEMs Paenibacillus macerans 8244: Nucleotide Metabolism
Organism: Paenibacillus macerans 8244
4 reactions and 4 genes.
The model file names no subsystems; reactions are grouped by the subsystem or pathway that their identifiers have in BiGG, VMH, KEGG or MetaCyc, so a group may be only a fragment of its pathway.

1. Adenylate kinase (Inorganic triphosphate), EC 2.7.4.3
   AMP + Inorganic triphosphate <-> ADP + Diphosphate  (cytosol)
   Genes: DYE26_RS27600 [WP_036619541_1]

2. CMP deaminase, EC 3.5.4.12
   CMP + H+ + H2O -> Ammonium + UMP  (cytosol)
   Genes: DYE26_RS00260 [WP_036621217_1]

3. CTP synthase  NH3, EC 6.3.4.2
   ATP + Ammonium + UTP -> ADP + CTP + 2 H+ + Phosphate  (cytosol)
   Genes: DYE26_RS22480 [WP_036618008_1]

4. 5-Methylcytosine aminohydrolase, EC 3.5.4.1
   H+ + H2O + 5-Methylcytosine <-> Ammonium + Thymine  (cytosol)
   Genes: tadA [WP_082207595_1]